Organism: Zostera marina
Source: MapMan bin assignment (PLAZA 5.0)

Genes assigned to this bin (1):
- Zosma01g19210

MapMan bin: Nucleotide metabolism > purines > extracellular ATP > adenine uptake transporter (AZG)
Identifier: 6.1.6.5
Parent bin: Nucleotide metabolism > purines > extracellular ATP
